A KEGG organism pathway
Organism: Rickettsia australis (Prokaryotes > Bacteria > Alphaproteobacteria > Rickettsia)
Derived from the reference map by orthology, which does not show that the pathway is active here.

## Reactions
- L-Leucine <=> 4-Methyl-2-oxopentanoate. L-Leucine + 2-Oxoglutarate <=> 4-Methyl-2-oxopentanoate + L-Glutamate (R01090, EC 2.6.1.42). Catalysed by branched-chain amino acid aminotransferase: MC5_04885.
- Enzyme N6-(dihydrolipoyl)lysine => Enzyme N6-(lipoyl)lysine. Enzyme N6-(dihydrolipoyl)lysine + NAD+ <=> Enzyme N6-(lipoyl)lysine + NADH + H+ (R07618, EC 1.8.1.4). Catalysed by dihydrolipoyl dehydrogenase: MC5_04185, MC5_01640.
- Propanoyl-CoA => (S)-Methylmalonyl-CoA. ATP + Propanoyl-CoA + HCO3- <=> ADP + Orthophosphate + (S)-Methylmalonyl-CoA (R01859, EC 6.4.1.3). Catalysed by propionyl-CoA carboxylase alpha subunit: MC5_03100; propionyl-CoA carboxylase beta subunit: MC5_03095.
- 2-Methylbut-2-enoyl-CoA => (2S,3S)-3-Hydroxy-2-methylbutanoyl-CoA. (2S,3S)-3-Hydroxy-2-methylbutanoyl-CoA <=> 2-Methylbut-2-enoyl-CoA + H2O (R04204, EC 4.2.1.17). Catalysed by 3-hydroxyacyl-CoA dehydrogenase / enoyl-CoA hydratase / 3-hydroxybutyryl-CoA epimerase: MC5_03745.
- (2S,3S)-3-Hydroxy-2-methylbutanoyl-CoA <=> 2-Methylacetoacetyl-CoA. (2S,3S)-3-Hydroxy-2-methylbutanoyl-CoA + NAD+ <=> 2-Methylacetoacetyl-CoA + NADH + H+ (R04203, EC 1.1.1.35). Catalysed by 3-hydroxyacyl-CoA dehydrogenase / enoyl-CoA hydratase / 3-hydroxybutyryl-CoA epimerase: MC5_03745.
- Acetyl-CoA <=> Acetoacetyl-CoA. 2 Acetyl-CoA <=> CoA + Acetoacetyl-CoA (R00238, EC 2.3.1.9). Catalysed by acetyl-CoA C-acetyltransferase: MC5_02035.
- 2-Methylprop-2-enoyl-CoA => (S)-3-Hydroxyisobutyryl-CoA. 2-Methylprop-2-enoyl-CoA + H2O <=> (S)-3-Hydroxyisobutyryl-CoA (R04224, EC 4.2.1.17). Catalysed by 3-hydroxyacyl-CoA dehydrogenase / enoyl-CoA hydratase / 3-hydroxybutyryl-CoA epimerase: MC5_03745.
- 3-Methylcrotonyl-CoA <=> 3-Hydroxyisovaleryl-CoA. 3-Hydroxyisovaleryl-CoA <=> 3-Methylcrotonyl-CoA + H2O (R04137, EC 4.2.1.17). Catalysed by 3-hydroxyacyl-CoA dehydrogenase / enoyl-CoA hydratase / 3-hydroxybutyryl-CoA epimerase: MC5_03745.
- Acetoacetate <=> Acetoacetyl-CoA. Succinyl-CoA + Acetoacetate <=> Succinate + Acetoacetyl-CoA (R00410, EC 2.8.3.5). Catalysed by 3-oxoacid CoA-transferase subunit A: MC5_03340; 3-oxoacid CoA-transferase subunit B: MC5_03335.
- L-Valine <=> 3-Methyl-2-oxobutanoic acid. L-Valine + 2-Oxoglutarate <=> 3-Methyl-2-oxobutanoic acid + L-Glutamate (R01214, EC 2.6.1.42). Catalysed by branched-chain amino acid aminotransferase: MC5_04885.
- L-Isoleucine <=> (S)-3-Methyl-2-oxopentanoic acid. L-Isoleucine + 2-Oxoglutarate <=> (S)-3-Methyl-2-oxopentanoic acid + L-Glutamate (R02199, EC 2.6.1.42). Catalysed by branched-chain amino acid aminotransferase: MC5_04885.

Name of this pathway: Valine, leucine and isoleucine degradation - Rickettsia australis
KEGG pathway rau00280
Class: Metabolism > Amino acid metabolism
